KBase model GCF_000214415.1: Purine metabolism
Organism: Methanotorris igneus Kol 5
26 reactions and 21 genes.
The model file names no subsystems; reactions are grouped by the subsystem or pathway that their identifiers have in BiGG, VMH, KEGG or MetaCyc, so a group may be only a fragment of its pathway.

reaction | equation | compartment | EC | gene rule | PMID
rxn00926_c0: Adenine aminohydrolase | H2O + H+ + Adenine => NH3 + HYXN | cytosol | 3.5.4.2 | ade | -
rxn02938_c0: 1-(5-Phospho-D-ribosyl)-5-amino-4-imidazolecarboxylate carboxy-lyase | H+ + 5'-Phosphoribosyl-4-carboxy-5-aminoimidazole => CO2 + AIR | cytosol | 4.1.1.21 | purE or purE | -
rxn02937_c0: 2-(Formamido)-N1-(5-phosphoribosyl)acetamidine cyclo-ligase (ADP-forming) | ATP + 5'-Phosphoribosylformylglycinamidine <=> ADP + Phosphate + H+ + AIR | cytosol | 6.3.3.1 | purM | -
rxn05234_c0: 2'-Deoxyguanosine 5'-triphosphate:oxydized-thioredoxin 2'-oxidoreductase | GTP + trdrd => H2O + dGTP + trdox | cytosol | 1.17.4.2 | nrdD | -
rxn01353_c0: ATP:dGDP phosphotransferase | ATP + dGDP <=> ADP + dGTP | cytosol | 2.7.4.6 | METIG_RS07360 | -
rxn04457_c0: rxn04457 | 5-Hydroxy-2-oxo-4-ureido-2,5-dihydro-1H-imidazole-5-carboxylate => CO2 + (R)-Allantoin | cytosol | - | - | -
rxn00139_c0: AMP:diphosphate phospho-D-ribosyltransferase | PRPP + Adenine => PPi + AMP + H+ | cytosol | 2.4.2.7, 2.4.2.8 | hpt | -
rxn00790_c0: 5-phosphoribosylamine:diphosphate phospho-alpha-D-ribosyltransferase (glutamate-amidating) | H2O + L-Glutamine + PRPP => PPi + L-Glutamate + H+ + 5-Phosphoribosylamine | cytosol | 2.4.2.14 | purF | -
rxn02895_c0: 5-Phospho-D-ribosylamine:glycine ligase (ADP-forming) | ATP + Glycine + 5-Phosphoribosylamine => ADP + Phosphate + H+ + GAR | cytosol | 6.3.4.13 | purD | -
rxn00237_c0: ATP:GDP phosphotransferase | ATP + GDP <=> ADP + GTP | cytosol | 2.7.4.6 | METIG_RS07360 | -
rxn03147_c0: 1-(5-Phosphoribosyl)-5-amino-4-carboxyimidazole:L-aspartate ligase (ADP-forming) | ATP + L-Aspartate + 5'-Phosphoribosyl-4-carboxy-5-aminoimidazole => ADP + Phosphate + H+ + SAICAR | cytosol | 6.3.2.6 | purC | -
rxn03136_c0: 1-(5'-Phosphoribosyl)-5-amino-4-(N-succinocarboxamide)-imidazole AMP-lyase | SAICAR <=> H+ + Fumarate + AICAR | cytosol | 4.3.2.2 | purB | -
rxn00800_c0: N6-(1,2-dicarboxyethyl)AMP AMP-lyase (fumarate-forming) | Adenylosuccinate <=> AMP + Fumarate | cytosol | 4.3.2.2 | purB | -
rxn03137_c0: 10-Formyltetrahydrofolate:5'-phosphoribosyl-5-amino-4-imidazolecarboxamide formyltransferase | 10-Formyltetrahydrofolate + AICAR => Tetrahydrofolate + FAICAR | cytosol | 2.1.2.3 | - | -
rxn00832_c0: IMP 1,2-hydrolase (decyclizing) | H2O + IMP <=> FAICAR | cytosol | 2.1.2.3, 3.5.4.10 | METIG_RS02720 or METIG_RS05970 | -
rxn00515_c0: ATP:IDP phosphotransferase | ATP + IDP <=> ADP + ITP | cytosol | 2.7.4.6 | METIG_RS07360 | -
rxn00775_c0: ADPribose ribophosphohydrolase | H2O + ADPribose <=> AMP + 2 H+ + ribose-5-phosphate | cytosol | 3.6.1.-, 3.6.1.13, 3.6.1.21 | METIG_RS03955 | -
rxn00914_c0: ATP:guanosine 5'-phosphotransferase | ATP + Guanosine <=> ADP + H+ + GMP | cytosol | 2.7.1.73 | METIG_RS00635 | -
rxn00065_c0: ATP diphosphate-lyase (cyclizing; 3',5'-cyclic-AMP-forming) | ATP => PPi + H+ + cAMP | cytosol | 4.6.1.1 | cyaB or cyaB | -
rxn03084_c0: 5'-Phosphoribosylformylglycinamide:L-glutamine amido-ligase (ADP-forming) | H2O + ATP + L-Glutamine + N-Formyl-GAR => ADP + Phosphate + L-Glutamate + H+ + 5'-Phosphoribosylformylglycinamidine | cytosol | 6.3.5.3 | purL and METIG_RS00190 and purS and purQ | -
rxn00835_c0: ATP:inosine 5'-phosphotransferase | ATP + Inosine <=> ADP + H+ + IMP | cytosol | 2.7.1.73 | METIG_RS00635 | -
rxn00838_c0: IMP:L-aspartate ligase (GDP-forming) | GTP + L-Aspartate + IMP => Phosphate + GDP + 2 H+ + Adenylosuccinate | cytosol | 6.3.4.4 | METIG_RS04195 | -
rxn00834_c0: IMP:NAD+ oxidoreductase | H2O + NAD + IMP <=> NADH + H+ + XMP | cytosol | 1.1.1.205 | guaB | -
rxn00837_c0: inosine-5'-phosphate:NADP+ oxidoreductase (aminating) | NADP + NH3 + IMP => NADPH + 2 H+ + GMP | cytosol | 1.6.6.8, 1.7.1.7 | - | -
rxn05232_c0: 2'-Deoxyadenosine 5'-triphosphate:oxydized-thioredoxin 2'-oxidoreductase | ATP + trdrd => H2O + dATP + trdox | cytosol | 1.17.4.2 | nrdD | -
rxn00839_c0: ATP:dADP phosphotransferase | ATP + dADP <=> ADP + dATP | cytosol | 2.7.4.6 | METIG_RS07360 | -